Organism: Triticum dicoccoides
Source: MapMan bin assignment (PLAZA 5.0)

Genes assigned to this bin (1):
- TRIDC7AG007860

MapMan bin: Amino acid metabolism > biosynthesis > shikimate family > shikimate pathway > 5-enolpyruvyl-shikimate 3-phosphate (EPSP) synthase
Identifier: 4.1.5.1.5
Parent bin: Amino acid metabolism > biosynthesis > shikimate family > shikimate pathway
